Gut microbiome atlas model msp_0580: genome-scale metabolic model of unclassified Fusobacterium (metagenomic species pangenome msp_0580)
An automatically built model of a metagenomic species pangenome from the Human Gut Microbiome Atlas. It has no gene rules.

The model has 1621 reactions, 1595 metabolites and 0 genes. Metabolites by compartment: cytosol 1446, boundary 148, extracellularC 1.
The model file names no subsystems; reactions are grouped by the subsystem or pathway that their identifiers have in BiGG, VMH, KEGG or MetaCyc, so a group may be only a fragment of its pathway.

Subsystems (reactions, genes):
- Reactions with no subsystem: 492, 0
- Transport: 159, 0
- Exchange and demand reactions: 138, 0
- Purine metabolism: 62, 0
- Porphyrin and chlorophyll metabolism: 45, 0
- Pyrimidine metabolism: 43, 0
- Fatty acid biosynthesis: 37, 0
- Cysteine and methionine metabolism: 23, 0
- Galactose metabolism: 21, 0
- Glycolysis / Gluconeogenesis: 20, 0
- Starch and sucrose metabolism: 18, 0
- Nicotinate and nicotinamide metabolism: 18, 0
- Glycine, serine and threonine metabolism: 18, 0
- Amino sugar and nucleotide sugar metabolism: 17, 0
- Arginine and proline metabolism: 17, 0
- Pentose and glucuronate interconversions: 17, 0
- Aminoacyl-tRNA biosynthesis: 17, 0
- Terpenoid backbone biosynthesis: 16, 0
- Lipopolysaccharide biosynthesis: 16, 0
- Pentose phosphate pathway: 15, 0
- One carbon pool by folate: 14, 0
- Alanine, aspartate and glutamate metabolism: 13, 0
- Glycerophospholipid metabolism: 13, 0
- Glycerolipid metabolism: 13, 0
- Fructose and mannose metabolism: 13, 0
- Folate biosynthesis: 12, 0
- Fatty Acid Degradation: 11, 0
- Phenylalanine, tyrosine and tryptophan biosynthesis: 11, 0
- Drug metabolism - other enzymes: 11, 0
- Pantothenate and CoA biosynthesis: 10, 0
- Riboflavin metabolism: 10, 0
- Lysine biosynthesis: 10, 0
- Propanoate metabolism: 10, 0
- Butanoate metabolism: 10, 0
- Pyruvate metabolism: 9, 0
- Thiamine metabolism: 9, 0
- Histidine metabolism: 9, 0
- Phenylalanine metabolism: 8, 0
- Fatty acid elongation: 8, 0
- Peptidoglycan biosynthesis: 8, 0
- Lysine degradation: 7, 0
- Selenocompound metabolism: 7, 0
- Nitrogen metabolism: 6, 0
- Glutathione metabolism: 6, 0
- Streptomycin biosynthesis: 6, 0
- Glyoxylate and dicarboxylate metabolism: 6, 0
- Sulfur metabolism: 6, 0
- Methane metabolism: 6, 0
- Sphingolipid metabolism: 6, 0
- Valine, leucine and isoleucine biosynthesis: 5, 0
- Biotin metabolism: 5, 0
- Valine, leucine and isoleucine degradation: 5, 0
- Taurine and hypotaurine metabolism: 4, 0
- D-Glutamine and D-glutamate metabolism: 4, 0
- Ubiquinone and other terpenoid-quinone biosynthesis: 4, 0
- Cyanoamino acid metabolism: 4, 0
- Primary bile acid biosynthesis: 4, 0
- Vitamin B6 metabolism: 3, 0
- Carbon fixation in photosynthetic organisms: 3, 0
- beta-Alanine metabolism: 3, 0
- Inositol phosphate metabolism: 3, 0
- Benzoate degradation: 3, 0
- Aminobenzoate degradation: 3, 0
- Arachidonic acid metabolism: 3, 0
- alpha-Linolenic acid metabolism: 3, 0
- Nitrotoluene degradation: 3, 0
- Retinol metabolism: 3, 0
- C5-Branched dibasic acid metabolism: 2, 0
- D-Alanine metabolism: 2, 0
- Synthesis and degradation of ketone bodies: 2, 0
- Citrate cycle (TCA cycle): 2, 0
- Tyrosine metabolism: 2, 0
- Phosphonate and phosphinate metabolism: 2, 0
- Polyketide sugar unit biosynthesis: 2, 0
- Penicillin and cephalosporin biosynthesis: 2, 0
- Phenylpropanoid biosynthesis: 2, 0
- Butirosin and neomycin biosynthesis: 2, 0
- Limonene and pinene degradation: 2, 0
- Naphthalene degradation: 2, 0
- adenosylcobalamin biosynthesis II (aerobic): 2, 0
- Ether lipid metabolism: 2, 0
- Chloroalkane and chloroalkene degradation: 2, 0
- (aminomethyl)phosphonate degradation: 1, 0
- pyruvate fermentation to acetate and lactate I: 1, 0
- superoxide radicals degradation: 1, 0
- glucose and glucose-1-phosphate degradation: 1, 0
- Carbon fixation pathways in prokaryotes: 1, 0
- superpathway of chorismate metabolism: 1, 0
- S-methyl-5-thio-alpha-D-ribose 1-phosphate degradation II: 1, 0
- glycerol degradation V: 1, 0
- choline-O-sulfate degradation: 1, 0
- superpathway of (Kdo)2-lipid A biosynthesis: 1, 0
- D-arabinose degradation II: 1, 0
- 4-hydroxyphenylacetate degradation: 1, 0
- sedoheptulose bisphosphate bypass: 1, 0
- L-lysine biosynthesis I: 1, 0
- glycocholate metabolism (bacteria): 1, 0
- methylglyoxal degradation VI: 1, 0
- Tryptophan metabolism: 1, 0
- L-asparagine degradation III (mammalian): 1, 0
- superpathway of seleno-compound metabolism: 1, 0
- arachidonate metabolites biosynthesis: 1, 0
- Steroid hormone biosynthesis: 1, 0
- D-Arginine and D-ornithine metabolism: 1, 0
- enterobacterial common antigen biosynthesis: 1, 0
- lactose degradation II: 1, 0
- Chlorocyclohexane and chlorobenzene degradation: 1, 0
- Styrene degradation: 1, 0
- acetyl-CoA fermentation to butanoate II: 1, 0
- unsaturated, even numbered fatty acid beta-oxidation: 1, 0
- Isoflavonoid biosynthesis: 1, 0
- Biosynthesis of ansamycins: 1, 0
- Biosynthesis of vancomycin group antibiotics: 1, 0
- Metabolism of xenobiotics by cytochrome P450: 1, 0
- long-chain fatty acid activation: 1, 0
- N-Glycan biosynthesis: 1, 0
- Glycosphingolipid biosynthesis - ganglio series: 1, 0
- UREA CYCLE: 1, 0
- vancomycin resistance I: 1, 0
- Ascorbate and aldarate metabolism: 1, 0
- Biosynthesis of unsaturated fatty acids: 1, 0
- Geraniol degradation: 1, 0
- superpathway of fatty acid biosynthesis II (plant): 1, 0
- spermine and spermidine degradation I: 1, 0
- superpathway of phospholipid biosynthesis I (bacteria): 1, 0
- fructoselysine and psicoselysine degradation: 1, 0
- Flavone and flavonol biosynthesis: 1, 0
- sulfide oxidation III (persulfide dioxygenase): 1, 0
- ketogluconate metabolism: 1, 0
- ATP biosynthesis: 1, 0
- L-leucine degradation I: 1, 0

Biomass reaction Biomass_Bacteria: 54.613 H2O + 59.98 ATP + 0.001787 NAD + 4.5e-05 NADH + 0.000335 NADPH + 0.000112 NADP + 0.000168 CoA + 0.01128 NH3 + 0.000223 FAD + 0.000223 Pyridoxal phosphate + 0.000223 S-Adenosyl-L-methionine + 0.000279 Acetyl-CoA + 0.2557 L-Glutamate + 0.000223 Heme + 0.003008 Mn2+ + 0.5953 Glycine + 0.003008 Zn2+ + 0.4991 L-Alanine + 0.2091 GTP + 0.3334 L-Lysine + 0.2342 L-Aspartate + 0.000223 GSH + 0.00376 Sulfate + 0.2874 L-Arginine + 0.1298 CTP + 0.2557 L-Glutamine + 0.2097 L-Serine + 0.000223 TPP + 0.003008 Cu2+ + 0.1493 L-Methionine + 0.1401 UTP + 0.004512 Ca2+ + 0.05523 L-Tryptophan + 0.18 L-Phenylalanine + 0.134 L-Tyrosine + 3.1e-05 Malonyl-CoA + 9.8e-05 Succinyl-CoA + 0.08899 L-Cysteine + 0.000223 Tetrahydrofolate + 0.004512 Cl- + 0.4378 L-Leucine + 0.02481 dATP + 0.03327 Putrescine + 0.0921 L-Histidine + 0.000223 5-10-Methylenetetrahydrofolate + 0.2148 L-Proline + 0.2342 L-Asparagine + 0.003008 Co2+ + 0.4119 L-Valine + 0.2465 L-Threonine + 0.000223 10-Formyltetrahydrofolate + 0.000223 Chorismate + 0.000223 Riboflavin + 0.02561 dGTP + 0.007519 Mg + 0.006744 Spermidine + 0.2823 L-Isoleucine + 0.000223 5-Methyltetrahydrofolate + 0.02561 dCTP + 0.02481 TTP + 0.000223 Siroheme + 5.5e-05 Bactoprenyl diphosphate + 0.006767 Fe2+ + 0.006767 fe3 + 0.001345 two linked disacharide tripeptide murein units (uncrosslinked, middle of chain) + 0.000605 two disacharide linked murein units, tripeptide crosslinked tetrapeptide (A2pm->D-ala) (middle of chain) + 0.005381 two linked disacharide tetrapeptide murein units (uncrosslinked, middle of chain) + 0.005448 two disacharide linked murein units, tetrapeptide corsslinked tetrapeptide (A2pm->D-ala) (middle of chain) + 0.000673 three disacharide linked murein units (tetrapeptide crosslinked tetrapeptide (A2pm->D-ala) & tetrapeptide corsslinked tetrapeptide (A2pm->D-ala)) (middle of chain) => 59.81 ADP + 58.8062 Phosphate + 0.7498 PPi + 59.81 H+ + Biomass